ZNF23: predicted functional interactions
Reactome functional interaction network. Organism: Homo sapiens.

- ZNF23 has a predicted functional interaction (classifier score) with ARID2 (0.91), GTF2IRD1 (0.91), MEOX2 (0.91), SCRT1 (0.89), VEZF1 (0.89), ZBTB48 (0.89), ZBTB9 (0.91), ZNF14 (0.89), ZNF142 (0.89), ZNF155 (0.89), ZNF182 (0.89), ZNF197 (0.89), ZNF226 (0.90), ZNF227 (0.90), ZNF248 (0.89), ZNF30 (0.89), ZNF302 (0.92), ZNF333 (0.90), ZNF347 (0.89), ZNF35 (0.89), ZNF354B (0.89), ZNF37A (0.89), ZNF383 (0.89), ZNF397 (0.89), ZNF44 (0.91), ZNF441 (0.88), ZNF442 (0.89), ZNF443 (0.89), ZNF445 (0.89), ZNF512 (0.89), ZNF517 (0.89), ZNF546 (0.89), ZNF558 (0.89), ZNF563 (0.89), ZNF57 (0.89), ZNF621 (0.89), ZNF684 (0.89), ZNF696 (0.89), ZNF7 (0.89), ZNF700 (0.88), ZNF709 (0.89), ZNF771 (0.89), ZNF787 (0.93), ZNF791 (0.89), ZNF799 (0.89), ZNF800 (0.89), ZNF823 (0.89), ZNF875 (0.89), ZSCAN26 (0.89), ZSCAN30 (0.89), ZSCAN9 (0.89).